Organism: Ligilactobacillus equi DPC 6820. Proteins placed by automatic annotation (unreviewed entries).

Member: formate--tetrahydrofolate ligase (EC 6.3.4.3). Genes: fhs (LEQ_2261, V7HYC8)
  (6S)-5,6,7,8-tetrahydrofolate + formate + ATP = (6R)-10-formyltetrahydrofolate + ADP + phosphate [RHEA:20221]
Member: methenyltetrahydrofolate cyclohydrolase (EC 3.5.4.9); methylenetetrahydrofolate dehydrogenase (NADP(+)) (EC 1.5.1.5). Genes: folD (LEQ_0224c, V7HY71)
  (6R)-5,10-methenyltetrahydrofolate + H2O = (6R)-10-formyltetrahydrofolate + H(+) [RHEA:23700]
  (6R)-5,10-methylene-5,6,7,8-tetrahydrofolate + NADP(+) = (6R)-5,10-methenyltetrahydrofolate + NADPH [RHEA:22812]

Pathway: tetrahydrofolate interconversion (one-carbon metabolism) in Ligilactobacillus equi DPC 6820.
